Path2Models BMID000000141850: Chlorocyclohexane and chlorobenzene degradation
Organism: Pseudomonas syringae pv. phaseolicola (strain 1448A / Race 6)
11 reactions and 5 genes.
The model assigns no subsystems; reactions are grouped by the KEGG pathway of their KEGG reaction, so a group may be only a fragment of its pathway. Arrows are two-way because the pipeline did not curate directions.

- H2O + NADP(+) + benzene-1,2,4-triol <-> H(+) + hydroquinone + dioxygen + NADPH in the intracellular. R06851 (EC 1.14.13.-), encoded by PSPPH_2166. KEGG R06851.
- H(+) + NADH(2-) + benzene + dioxygen <-> cis-1,2-dihydrobenzene-1,2-diol + NAD(+) in the intracellular. benzene,NADH:oxygene 1,2-oxidoreductase (EC 1.14.12.3), encoded by PSPPH_2340. KEGG R03543.
- H2O + 2,6-dichloro-p-hydroquinone + NAD(+) <-> H(+) + NADH(2-) + dioxygen + 2,6-dichlorophenol in the intracellular. R05448 (EC 1.14.13.-), encoded by PSPPH_2166. KEGG R05448.
- H2O + 2,6-dichloro-p-hydroquinone + Cl(-) + 2 NAD(+) <-> H(+) + 2 NADH(2-) + dioxygen + 2,4,6-trichlorophenol in the intracellular. R05449 (EC 1.14.13.-), encoded by PSPPH_2166. KEGG R05449.
- H2O + trans-dienelactone <-> H(+) + maleylacetate in the intracellular. 4-carboxymethylenebut-2-en-4-olide lactonohydrolase (EC 3.1.1.45), encoded by PSPPH_2691. KEGG R06838.
- H2O + 4-carboxylatomethylenebut-2-en-4-olide <-> H(+) + maleylacetate in the intracellular. 4-Carboxymethylenebut-2-en-4-olide lactonohydrolase (EC 3.1.1.45), encoded by PSPPH_2691. KEGG R03893.
- H(+) + glycolate + Cl(-) <-> chloroacetate + H2O in the intracellular. Chloroacetic acid halidohydrolase (EC 3.8.1.10, 3.8.1.2, 3.8.1.3, 3.8.1.9), encoded by PSPPH_1747 or PSPPH_5028. KEGG R05287.
- H2O + 2,5-dichloro-trans-dienelactone <-> H(+) + 2,5-dichloro-4-oxohex-2-enedioate(2-) in the intracellular. 4-carboxymethylenebut-2-en-4-olide lactonohydrolase (EC 3.1.1.45), encoded by PSPPH_2691. KEGG R06835.
- H2O + cis-2-chloro-4-carboxylatomethylenebut-2-en-1,4-olide <-> H(+) + 2-chloromaleylacetate in the intracellular. R05511 (EC 3.1.1.45), encoded by PSPPH_2691. KEGG R05511.
- H2O + protoanemonin <-> H(+) + cis-Acetylacrylate in the intracellular. Protoanemonin lactonohydrolase (EC 3.1.1.45), encoded by PSPPH_2691. KEGG R05510.
- H2O + 2,3,5-Trichlorodienelactone <-> H(+) + 2,3,5-trichloromaleylacetic acid in the intracellular. 2,3,5-trichlorodienelactone lactonohydrolase (EC 3.1.1.45), encoded by PSPPH_2691. KEGG R09136.